GMP biosynthesis in Nocardia aurantiaca

Class: Purine metabolism. Proteins placed by automatic annotation (unreviewed entries).

Sub-pathway: GMP from XMP (L-Gln route)
Step 1 of 1: GMP synthase (glutamine-hydrolyzing) (EC 6.3.5.2). Genes: guaA (GLP40_02500, A0A6I3KS61)
  XMP + L-glutamine + ATP + H2O = GMP + L-glutamate + AMP + diphosphate + 2 H(+) [RHEA:11680]
